Photosynthesis > photorespiration > glycine decarboxylase complex > aminomethyltransferase component T-protein
Setaria viridis, MapMan bin assignment (PLAZA 5.0)

Identifier: 1.3.4.2
Parent bin: Photosynthesis > photorespiration > glycine decarboxylase complex

Genes assigned to this bin (1):
- LOC117865021 (aminomethyltransferase, mitochondrial)
